Nucleotide excision repair - Lignipirellula cremea
KEGG pathway lcre03420
Organism: Lignipirellula cremea (Prokaryotes > Bacteria > Planctomycetota > Lignipirellula)
Genes are placed on KEGG's reference pathway by orthology. The organism may not use every step.
Class: Genetic Information Processing > Replication and repair

Genes
  mfd (Pla8534_61180): Transcription-repair-coupling factor [K03723; EC 5.6.2.4]
  uvrA_1 (Pla8534_19910): UvrABC system protein A [K03701]
  uvrA_2 (Pla8534_40950): UvrABC system protein A [K03701]
  uvrA_3 (Pla8534_42730): UvrABC system protein A [K03701]
  uvrB (Pla8534_38900): UvrABC system protein B [K03702]
  uvrC_2 (Pla8534_38830): UvrABC system protein C [K03703]
  pcrA_1 (Pla8534_41780): ATP-dependent DNA helicase PcrA [K03657; EC 5.6.2.4]
  pcrA_2 (Pla8534_42050): ATP-dependent DNA helicase PcrA [K03657; EC 5.6.2.4]
  polA (Pla8534_25920): DNA polymerase I [K02335; EC 2.7.7.7]
  ligA_1 (Pla8534_26570): DNA ligase [K01972; EC 6.5.1.2]
